Organism: Triticum turgidum
Source: MapMan bin assignment (PLAZA 5.0)

Genes assigned to this bin (2):
- TRITD4Av1G199620
- TRITD4Bv1G007430

MapMan bin: Multi-process regulation > TOR (Target Of Rapamycin) signalling > TORC complex > regulatory component LST8
Identifier: 27.10.1.3
Parent bin: Multi-process regulation > TOR (Target Of Rapamycin) signalling > TORC complex
